# Nutrient uptake > metal homeostasis > iron > iron storage > iron transporter (PIC)

Organism: Spirodela polyrhiza
Source: MapMan bin assignment (PLAZA 5.0)

Genes assigned to this bin (1):
- Spipo12G0003400

Identifier: 25.4.2.4.2
Parent bin: Nutrient uptake > metal homeostasis > iron > iron storage
